Organism: Ochrobactrum quorumnocens. Proteins placed by automatic annotation (unreviewed entries).

Sub-pathway: IMP from hypoxanthine
Step 1 of 1: hypoxanthine phosphoribosyltransferase (EC 2.4.2.8). Genes: hpt (F3W84_06755, A0A248UL15)
  IMP + diphosphate = hypoxanthine + 5-phospho-alpha-D-ribose 1-diphosphate [RHEA:17973]
  GMP + diphosphate = guanine + 5-phospho-alpha-D-ribose 1-diphosphate [RHEA:25424]

Pathway: IMP biosynthesis via salvage pathway (purine metabolism) in Ochrobactrum quorumnocens.
